Organism: Phyllostachys edulis
Source: MapMan bin assignment (PLAZA 5.0)

Genes assigned to this bin (4):
PH02Gene41614, PH02Gene44781, PH02Gene08685, PH02Gene49524

MapMan bin: Secondary metabolism > terpenoids > mevalonate pathway > isopentenyl diphosphate isomerase
Identifier: 9.1.1.7
Parent bin: Secondary metabolism > terpenoids > mevalonate pathway
